Sec pathway in Natronomonas pharaonis DSM 2160

Genome GCF_000026045.1 (Euryarchaeota); 4 of 9 orthologous groups present.

- SecY, Preprotein translocase subunit SecY (COG0201): NP_RS12080 (WP_011324153.1, 491 aa)
- Srp, Signal recognition particle GTPase Srp/Ffh (COG0541): NP_RS00240 (WP_011321778.1, 466 aa)
- FtsY, Signal recognition particle GTPase FtsY (COG0552): NP_RS00455 (WP_011321821.1, 368 aa)
- Oxa1, Archaeal membrane insertase Oxa1/YidC (COG1422): NP_RS12110 (WP_011324159.1, 298 aa)
Not found in this genome: SecA (COG0653), SecB (COG1952), SecE (COG0690), SecG (COG1314), YidC (COG0706)
